N(7)-methylguanine-tRNA biosynthesis in Thraustotheca clavata

Class: tRNA modification. Proteins placed by automatic annotation (unreviewed entries).

Member: tRNA (guanine(46)-N(7))-methyltransferase (EC 2.1.1.33). Genes: THRCLA_01007 (A0A1W0A9J4)
  guanosine(46) in tRNA + S-adenosyl-L-methionine = N(7)-methylguanosine(46) in tRNA + S-adenosyl-L-homocysteine [RHEA:42708]
